One subsystem of Gut microbiome atlas model msp_1824, a genome-scale metabolic model of unclassified Prevotella (metagenomic species pangenome msp_1824): 13 reactions.
The model file names no subsystems; reactions are grouped by the subsystem or pathway that their identifiers have in BiGG, VMH, KEGG or MetaCyc, so a group may be only a fragment of its pathway.

1. L-Alanine:tRNA(Ala) ligase (AMP-forming), EC 6.1.1.7
   ATP + L-Alanine + H+ + tRNA(Ala) -> PPi + AMP + L-Alanyl-tRNA  (cytosol)

2. L-Asparagine:tRNA(Asn) ligase (AMP-forming), EC 6.1.1.22
   ATP + H+ + L-Asparagine + tRNA(Asn) -> PPi + AMP + Asn-tRNA(Asn)  (cytosol)

3. L-Cysteine:tRNA(Cys) ligase (AMP-forming), EC 6.1.1.16
   ATP + H+ + L-Cysteine + tRNA(Cys) -> PPi + AMP + L-Cysteinyl-tRNA(Cys)  (cytosol)

4. L-Glutamine:tRNA(Gln) ligase (AMP-forming), EC 6.1.1.18
   ATP + L-Glutamine + H+ + tRNA(Gln) -> PPi + AMP + Gln-tRNA(Gln)  (cytosol)

5. Glycine:tRNA(Gly) ligase (AMP-forming), EC 6.1.1.14
   ATP + Glycine + H+ + tRNA(Gly) -> PPi + AMP + Glycyl-tRNA(Gly)  (cytosol)

6. L-Isoleucine:tRNA(Ile) ligase (AMP-forming), EC 6.1.1.5
   ATP + H+ + L-Isoleucine + tRNA(Ile) -> PPi + AMP + L-Isoleucyl-tRNA(Ile)  (cytosol)

7. L-Methionine:tRNAMet ligase (AMP-forming), EC 6.1.1.10
   ATP + L-Methionine + H+ + tRNA(Met) -> PPi + AMP + L-Methionyl-tRNA  (cytosol)

8. L-Phenylalanine:tRNA(Ala) ligase (AMP-forming), EC 6.1.1.20
   ATP + L-Phenylalanine + H+ + tRNA(Phe) -> PPi + AMP + L-Phenylalanyl-tRNA(Phe)  (cytosol)

9. L-Proline:tRNA(Pro) ligase (AMP-forming), EC 6.1.1.15
   ATP + H+ + L-Proline + tRNA(Pro) -> PPi + AMP + L-Prolyl-tRNA(Pro)  (cytosol)

10. L-Serine:tRNA(Ser) ligase (AMP-forming), EC 6.1.1.11
   ATP + L-Serine + tRNA(Ser) -> PPi + AMP + L-Seryl-tRNA(Ser)  (cytosol)

11. L-Threonine:tRNA(Thr) ligase (AMP-forming), EC 6.1.1.3
   ATP + L-Threonine + tRNA(Thr) -> PPi + AMP + L-Threonyl-tRNA(Thr)  (cytosol)

12. L-Tryptophan -tRNA(Trp) ligase (AMP-forming), EC 6.1.1.2
   ATP + L-Tryptophan + H+ + tRNA(Trp) -> PPi + AMP + L-Tryptophanyl-tRNA(Trp)  (cytosol)

13. L-Aspartate:tRNA(Asp) ligase (AMP-forming), EC 6.1.1.12, 6.1.1.23
   ATP + L-Aspartate + H+ + tRNA(Asp) -> PPi + AMP + L-Aspartyl-tRNA(Asp)  (cytosol)

Subsystem: Aminoacyl-tRNA biosynthesis